EMBL GEMs Rhodopirellula sallentina SM41: Energy Metabolism
Organism: Rhodopirellula sallentina SM41
6 reactions and 4 genes.
The model file names no subsystems; reactions are grouped by the subsystem or pathway that their identifiers have in BiGG, VMH, KEGG or MetaCyc, so a group may be only a fragment of its pathway.

1. Quinon:iron(III) oxidoreductase
   2 Fe3+ [extracellular space] + Ubiquinol [cytosol] → 2 Fe2+ [extracellular space] + 2 H+ [extracellular space] + Ubiquinone [cytosol]

2. NADH dehydrogenase
   3 H+ [cytosol] + NADH [cytosol] + Ubiquinone [cytosol] → NAD+ [cytosol] + 2 H+ [extracellular space] + Ubiquinol [cytosol]
   Genes: WP_008678775.1 or WP_008689481.1

3. Outer Membrane Cytochrome Periplasmic Cytochrome redox (electrons in)
   Outer Membrane Cytochrome c type reduced 1(low potential) [extracellular space] + Periplasmic cytochromes c type oxidized [periplasm] → Outer Membrane Cytochrome c type oxidized (low potential) [extracellular space] + Periplasmic cytochromes c type - reduced [periplasm]

4. Succinate dehydrogenase cytochrome b
   FADH2 + Ubiquinone → FAD + Ubiquinol  (cytosol)
   Genes: WP_008682085.1

5. Cytochrome b Cytochrome c electron transfer
   Ferrocytochrome c C42H53FeN8O6S2 + Ferricytochrome c ⇌ Ferricytochrome b + Ferrocytochrome C  (cytosol)
   Genes: WP_008675766.1

6. Cytochrome b Menaquinone oxidoreductase
   Menaquinol 8 [cytosol] + 2 Ferricytochrome b [cytosol] → Menaquinone 8 [cytosol] + 2 H+ [periplasm] + 2 Ferrocytochrome c C42H53FeN8O6S2 [cytosol]

Genes: WP_008675766.1, WP_008678775.1, WP_008689481.1, WP_008682085.1